Organism: Ictalurus furcatus. Proteins placed by automatic annotation (unreviewed entries).

Sub-pathway: D-glyceraldehyde 3-phosphate and glycerone phosphate from D-glucose
Step 4 of 4: fructose-bisphosphate aldolase (EC 4.1.2.13). Genes: ALDOA (E3TCD8)
  beta-D-fructose 1,6-bisphosphate = D-glyceraldehyde 3-phosphate + dihydroxyacetone phosphate [RHEA:14729]

Sub-pathway: D-glyceraldehyde 3-phosphate from glycerone phosphate
Step 1 of 1: triose-phosphate isomerase (EC 5.3.1.1); methylglyoxal synthase (EC 4.2.3.3). Genes: TPISB (E3TC72)
  D-glyceraldehyde 3-phosphate = dihydroxyacetone phosphate [RHEA:18585]
  dihydroxyacetone phosphate = methylglyoxal + phosphate [RHEA:17937]

Sub-pathway: pyruvate from D-glyceraldehyde 3-phosphate
Step 1 of 5: glyceraldehyde-3-phosphate dehydrogenase (phosphorylating) (EC 1.2.1.12); glyceraldehyde-3-phosphate dehydrogenase (NAD(P)(+)) (phosphorylating) (EC 1.2.1.59). Genes: G3P (E3TCG5)
  D-glyceraldehyde 3-phosphate + phosphate + NAD(+) = (2R)-3-phospho-glyceroyl phosphate + NADH + H(+) [RHEA:10300]
  S-nitroso-L-cysteinyl-[GAPDH] + L-cysteinyl-[protein] = L-cysteinyl-[GAPDH] + S-nitroso-L-cysteinyl-[protein] [RHEA:66684]
Step 4 of 5: phosphopyruvate hydratase (EC 4.2.1.11). Genes: ENOB (E3TC26)
  (2R)-2-phosphoglycerate = phosphoenolpyruvate + H2O [RHEA:10164]

Pathway: glycolysis (carbohydrate degradation) in Ictalurus furcatus.
